Organism: Caenispirillum bisanense. Proteins placed by automatic annotation (unreviewed entries).

Sub-pathway: XMP from IMP
Step 1 of 1: IMP dehydrogenase (EC 1.1.1.205). Genes: guaB (SAMN05421508_107235, A0A286GRJ4)
  IMP + NAD(+) + H2O = XMP + NADH + H(+) [RHEA:11708]

Pathway: XMP biosynthesis via de novo pathway (purine metabolism) in Caenispirillum bisanense.
